Pyrimidine degradation in Candidatus Jettenia caeni

Genome GCA_030583625.1 (Planctomycetota); 5 of 7 orthologous groups present.

- PncA, Ureidoacrylate amidohydrolase (COG1335; EC 3.5.1.110): QY317_01580 (WKZ16000.1, 179 aa), QY317_08730 (WKZ13992.1, 210 aa)
  (1) (Z)-3-ureidoacrylate + H2O + H(+) = (Z)-3-aminoacrylate + NH4(+) + CO2. (2) (Z)-2-methylureidoacrylate + H2O + H(+) = (Z)-2-methylaminoacrylate + NH4(+) + CO2
- RidA, Enamine deaminase RidA (COG0251; EC 3.5.99.10): QY317_15735 (WKZ15347.1, 127 aa)
  (1) 2-iminobutanoate + H2O = 2-oxobutanoate + NH4(+). (2) 2-iminopropanoate + H2O = pyruvate + NH4(+)
- NfnB, Malonic semialdehyde reductase (COG0778; EC 1.1.1.298): QY317_10465 (WKZ14327.1, 213 aa), QY317_12315 (WKZ14680.1, 168 aa), QY317_14495 (WKZ15105.1, 526 aa)
  3-hydroxypropanoate + NADP(+) = 3-oxopropanoate + NADPH + H(+)
- YdfG, 3-hydroxy acid dehydrogenase (COG4221; 1.1.1.298;EC 1.1.1.381): QY317_13925 (WKZ14993.1, 242 aa), QY317_14640 (WKZ15130.1, 241 aa)
  3-hydroxypropanoate + NADP(+) = 3-oxopropanoate + NADPH + H(+); L-allo-threonine + NADP(+) = aminoacetone + CO2 + NADPH
- RutF, NADH-flavin reductase (COG1853; EC 1.5.1.42): QY317_04835 (WKZ16633.1, 188 aa)
  FMNH2 + NAD(+) = FMN + NADH + 2 H(+)
Not found in this genome: SsuD (COG2141), UraA (COG2233)
